(S)-allantoin degradation in Rhizobium altiplani

Class: Nitrogen metabolism. Proteins placed by automatic annotation (unreviewed entries).

Member: ureidoglycolate lyase (EC 4.3.2.3). Genes: allA (AS026_01165, A0A109JR32)
  (S)-ureidoglycolate = urea + glyoxylate [RHEA:11304]
